Cysteine Metabolism in Streptococcus varani FF10
Subsystem of EMBL GEMs Streptococcus varani FF10, a genome-scale metabolic model of Streptococcus varani FF10. It holds 11 reactions and 8 genes.
The model file names no subsystems; reactions are grouped by the subsystem or pathway that their identifiers have in BiGG, VMH, KEGG or MetaCyc, so a group may be only a fragment of its pathway.

reaction | equation | compartment | EC | gene rule | PMID
AMPTASECG: Alanyl aminopeptidase (cys-gly) | Cys-Gly + H2O -> L-Cysteine + Glycine | cytosol | 3.4.13.18 | WP_093649718.1 or WP_093651543.1 | -
AHSERL4: Cysteine synthase  Thiosulfate | O-Acetyl-L-serine + Reduced thioredoxin + Thiosulfate <-> Acetate + L-Cysteine + H+ + Sulfite + Oxidized thioredoxin | cytosol | 2.5.1.47, 2.5.1.49, 4.2.99.8 | WP_093651283.1 | -
SULR: Sulfite reductase  NADPH2 | 5 H+ + 3 NADPH + Sulfite -> 3 H2O + Hydrogen sulfide + 3 NADP+ | cytosol | 1.8.1.2 | WP_093650747.1 | -
CYSS: Cysteine synthase | O-Acetyl-L-serine + Hydrogen sulfide -> Acetate + L-Cysteine + H+ | cytosol | 2.5.1.65 | WP_093651283.1 | -
CYSS_2: Cysteine synthase | O-Acetyl-L-serine + Hydrogen sulfide -> Acetate + L-Cysteine | cytosol | 2.5.1.47, 2.5.1.65 | WP_093651283.1 | -
BPNT: 3',5'-bisphosphate nucleotidase | H2O + Adenosine 3',5'-bisphosphate -> AMP + Phosphate | cytosol | 3.1.3.7 | - | -
SADT2: Sulfate adenyltransferase | ATP + GTP + H2O + Sulfate -> Adenosine 5'-phosphosulfate + GDP + Phosphate + Diphosphate | cytosol | 2.7.7.4 | WP_093651427.1 | -
ADSK: Adenylyl-sulfate kinase | Adenosine 5'-phosphosulfate + ATP -> ADP + H+ + 3'-Phosphoadenylyl sulfate | cytosol | 2.7.1.25 | WP_093650175.1 | -
SERAT: Serine O-acetyltransferase | Acetyl-CoA + L-Serine <-> O-Acetyl-L-serine + CoA | cytosol | 2.3.1.30 | WP_093651484.1 | -
SLCYSS: O-acetyl-L-serine sulfhydrylase | O-Acetyl-L-serine + Thiosulfate -> Acetate + S-Sulfo-L-cysteine | cytosol | 2.5.1.47 | WP_093650378.1 or WP_093651283.1 | -
SCYSSL: S-sulfo-L-cysteine sulfite lyase | 2 Reduced glutathione + S-Sulfo-L-cysteine -> L-Cysteine + Oxidized glutathione + H+ + Sulfite | cytosol | - | - | -